Organism: Wallemia hederae. Proteins placed by automatic annotation (unreviewed entries).

Sub-pathway: (R)-mevalonate from acetyl-CoA
Step 3 of 3: hydroxymethylglutaryl-CoA reductase (NADPH) (EC 1.1.1.34). Genes: E3P99_01237 (A0A4T0FR81)
  (R)-mevalonate + 2 NADP(+) + CoA = (3S)-3-hydroxy-3-methylglutaryl-CoA + 2 NADPH + 2 H(+) [RHEA:15989]

Pathway: (R)-mevalonate biosynthesis (metabolic intermediate biosynthesis) in Wallemia hederae.
